L-valine degradation in Aquipseudomonas ullengensis

Class: Amino-acid degradation. Proteins placed by automatic annotation (unreviewed entries).

Member: 3-hydroxyisobutyrate dehydrogenase (EC 1.1.1.31). Genes: mmsB (H3H51_07135, A0A7W4Q9U3)
  3-hydroxy-2-methylpropanoate + NAD(+) = 2-methyl-3-oxopropanoate + NADH + H(+) [RHEA:17681]
